Solute transport > carrier-mediated transport > APC superfamily > AAAP family > amino acid transporter (ANT)
Cardamine hirsuta, MapMan bin assignment (PLAZA 5.0)

Identifier: 24.2.3.4.4
Parent bin: Solute transport > carrier-mediated transport > APC superfamily > AAAP family

Genes assigned to this bin (3):
- CARHR294060
- CARHR281770
- CARHR245000
